A KEGG organism pathway
Organism: Streptococcus parapneumoniae (Prokaryotes > Bacteria > Bacilli > Streptococcus)
Projected from a reference pathway through KEGG orthologs, so not all of it need apply to this organism.
Only part of this genome's gene assignments is listed here.

## Reactions
  L-Glutamate <=> Ammonia + 2-Oxoglutarate. L-Glutamate + NADP+ + H2O <=> 2-Oxoglutarate + Ammonia + NADPH + H+ (R00248, EC 1.4.1.4). Catalysed by glutamate dehydrogenase (NADP+): gdhA (SP4011_08520).
  L-Glutamate => L-Glutamine. ATP + L-Glutamate + Ammonia <=> ADP + Orthophosphate + L-Glutamine (R00253, EC 6.3.1.2). Catalysed by glutamine synthetase: glnA (SP4011_17820).
  L-Glutamine => Ammonia + L-Glutamate. L-Glutamine + H2O <=> L-Glutamate + Ammonia (R00256, EC 6.3.5.5). Catalysed by carbamoyl-phosphate synthase large subunit: carB (SP4011_08910); carbamoyl-phosphate synthase small subunit: carA (SP4011_08900).
  L-Glutamine => Carbamoyl phosphate. 2 ATP + L-Glutamine + HCO3- + H2O <=> 2 ADP + Orthophosphate + L-Glutamate + Carbamoyl phosphate (R00575, EC 6.3.5.5). Catalysed by carbamoyl-phosphate synthase large subunit: carB; carbamoyl-phosphate synthase small subunit: carA.
  L-Glutamine => D-Glucosamine 6-phosphate. L-Glutamine + D-Fructose 6-phosphate <=> L-Glutamate + D-Glucosamine 6-phosphate (R00768, EC 2.6.1.16). Catalysed by glutamine---fructose-6-phosphate transaminase (isomerizing): glmS (SP4011_19370).
  L-Glutamine => 5-Phosphoribosylamine. 5-Phosphoribosylamine + Diphosphate + L-Glutamate <=> L-Glutamine + 5-Phospho-alpha-D-ribose 1-diphosphate + H2O (R01072, EC 2.4.2.14). Catalysed by amidophosphoribosyltransferase: purF (SP4011_00750).
  L-Alanine <=> Pyruvate. L-Alanine + 2-Oxoglutarate <=> Pyruvate + L-Glutamate (R00258, EC 2.6.1.2). Catalysed by alanine-synthesizing transaminase: aspC2 (SP4011_02730).
  L-Aspartate => L-Asparagine. ATP + L-Aspartate + Ammonia <=> AMP + Diphosphate + L-Asparagine (R00483, EC 6.3.1.1). Catalysed by aspartate--ammonia ligase: asnA (SP4011_02930).
  L-Asparagine => L-Aspartate. L-Asparagine + H2O <=> L-Aspartate + Ammonia (R00485, EC 3.5.1.1). Catalysed by L-asparaginase: ansB (SP4011_02700).
  L-Asparagine => 2-Oxosuccinamate. L-Asparagine + 2-Oxo acid <=> 2-Oxosuccinamate + L-Amino acid (R01346, EC 2.6.1.14). Catalysed by asparagine---oxo-acid transaminase: aspB (SP4011_06810).
  L-Aspartate => N6-(1,2-Dicarboxyethyl)-AMP. GTP + IMP + L-Aspartate <=> GDP + Orthophosphate + N6-(1,2-Dicarboxyethyl)-AMP (R01135, EC 6.3.4.4). Catalysed by adenylosuccinate synthase: purA (SP4011_00390).
  N6-(1,2-Dicarboxyethyl)-AMP => Fumarate. N6-(1,2-Dicarboxyethyl)-AMP <=> Fumarate + AMP (R01083, EC 4.3.2.2). Catalysed by adenylosuccinate lyase: purB (SP4011_00870).
  L-Aspartate => N-Carbamoyl-L-aspartate. Carbamoyl phosphate + L-Aspartate <=> Orthophosphate + N-Carbamoyl-L-aspartate (R01397, EC 2.1.3.2). Catalysed by aspartate carbamoyltransferase catalytic subunit: pyrB (SP4011_08890).
  L-Aspartate => N-(L-Arginino)succinate. ATP + L-Citrulline + L-Aspartate <=> AMP + Diphosphate + N-(L-Arginino)succinate (R01954, EC 6.3.4.5). Catalysed by argininosuccinate synthase: argG (SP4011_20490).
  N-(L-Arginino)succinate => Fumarate. N-(L-Arginino)succinate <=> Fumarate + L-Arginine (R01086, EC 4.3.2.1). Catalysed by argininosuccinate lyase: argH (SP4011_20480).

The pathway described above: Alanine, aspartate and glutamate metabolism - Streptococcus parapneumoniae
KEGG pathway spam00250
Class: Metabolism > Amino acid metabolism
